Cell wall organisation > cutin and suberin > export > suberin/cutin lipid exporter (DSO)
Avicennia marina, MapMan bin assignment (PLAZA 5.0)

Identifier: 21.9.4.1
Parent bin: Cell wall organisation > cutin and suberin > export

Genes assigned to this bin (2):
- MSTRG.11571
- MSTRG.23220
